Ergosterol biosynthesis in Agrocybe pediades

Class: Steroid metabolism. Proteins placed by automatic annotation (unreviewed entries).

Other members. Genes: D9613_006491 (A0A8H4QHK4), D9613_011447 (A0A8H4QSH3)
